A KEGG organism pathway
Organism: Candidatus Kinetoplastidibacterium kentomonadis (Prokaryotes > Bacteria > Betaproteobacteria > Kinetoplastidibacterium)
The steps and any description are KEGG's general ones. This genome's genes are matched to them by orthology.

[Reactions]
D-Glucose 1-phosphate <=> UDP-glucose. UTP + D-Glucose 1-phosphate <=> Diphosphate + UDP-glucose (R00289, EC 2.7.7.9). Catalysed by UTP--glucose-1-phosphate uridylyltransferase: gtaB (CKSOR_00519).
D-Glucose 1-phosphate <=> alpha-D-Glucose 6-phosphate (R00959, EC 5.4.2.2). Catalysed by phosphomannomutase / phosphoglucomutase: algC (CKSOR_00093).

This pathway is Galactose metabolism - Candidatus Kinetoplastidibacterium kentomonadis.
KEGG pathway kso00052
Class: Metabolism > Carbohydrate metabolism
